Fatty acid degradation - Maribellus comscasis
KEGG pathway mcos00071
Organism: Maribellus comscasis (Prokaryotes > Bacteria > Bacteroidota > Maribellus)
The steps and any description are KEGG's general ones. This genome's genes are matched to them by orthology.
Class: Metabolism > Lipid metabolism

Reactions:
Hexadecanoic acid <=> Palmitoyl-CoA. ATP + Hexadecanoic acid + CoA <=> AMP + Palmitoyl-CoA + Diphosphate (R01280, EC 6.2.1.3). Catalysed by long-chain-fatty-acid---CoA ligase: GM418_03485, GM418_05590, GM418_08125, GM418_13065, GM418_21705.
Primary alcohol <=> Aldehyde. Primary alcohol + NAD+ <=> Aldehyde + NADH + H+ (R00623, EC 1.1.1.1). Catalysed by alcohol dehydrogenase: GM418_26530; alcohol dehydrogenase, propanol-preferring: GM418_28170.
Aldehyde <=> Fatty acid. Aldehyde + NAD+ + H2O <=> Fatty acid + NADH + H+ (R00631, EC 1.2.1.3). Catalysed by aldehyde dehydrogenase (NAD+): GM418_12005.

Modules complete in this genome:
beta-Oxidation, acyl-CoA synthesis (M00086)
